Organism: Saccharopolyspora erythraea NRRL 2338, genome GCF_000062885.1 (Actinomycetota); 3 of 5 orthologous groups of one pathway present.

- XapA, Purine nucleoside phosphorylase (COG0005; EC 2.4.2.1): SACE_RS31490 (WP_009945070.1, 265 aa)
- Apt, Adenine/guanine phosphoribosyltransferases (COG0503; EC 2.4.2.7): SACE_RS09935 (WP_011873540.1, 182 aa)
- HptA, Hypoxanthine-guanine phosphoribosyltransferase (COG0634; EC 2.4.2.8): SACE_RS01940 (WP_009946440.1, 185 aa)
Not found in this genome: DeoD (COG0813), Hpt1 (COG2236)

Pathway or system: Purine salvage.
